Pathway: Nucleotide excision repair - Candidatus Nitrosomarinus catalinensis
KEGG pathway nct03420
Organism: Candidatus Nitrosomarinus catalinensis (Prokaryotes > Archaea > Nitrososphaerota > Nitrosomarinus)
Projected from a reference pathway through KEGG orthologs, so not all of it need apply to this organism.
Class: Genetic Information Processing > Replication and repair

Nucleotide excision repair (NER) is a mechanism to recognize and repair bulky DNA damage caused by compounds, environmental carcinogens, and exposure to UV-light. In humans hereditary defects in the NER pathway are linked to at least three diseases: xeroderma pigmentosum (XP), Cockayne syndrome (CS), and trichothiodystrophy (TTD). The repair of damaged DNA involves at least 30 polypeptides within two different sub-pathways of NER known as transcription-coupled repair (TCR-NER) and global genome repair (GGR-NER). TCR refers to the expedited repair of lesions located in the actively transcribed strand of genes by RNA polymerase II (RNAP II). In GGR-NER the first step of damage recognition involves XPC-hHR23B complex together with XPE complex (in prokaryotes, uvrAB complex). The following steps of GGR-NER and TCR-NER are similar.

Genes
  rpoK (NMSP_0928): DNA-directed RNA polymerases I, II, and III subunit RPABC2 [K03014]
  NMSP_0523: excinuclease ABC subunit A [K03701]
  NMSP_0522: excinuclease ABC subunit B [K03702]
  NMSP_0524: excinuclease ABC subunit C [K03703]
  pcn (NMSP_1675): proliferating cell nuclear antigen [K04802]
  lig (NMSP_0595): DNA ligase [K10747; EC 6.5.1.1, 6.5.1.6, 6.5.1.7]
  NMSP_1290: DNA excision repair protein ERCC-4 [K10848; EC 3.1.-.-]
